Organism: Actinomadura madurae. Proteins placed by automatic annotation (unreviewed entries).

Sub-pathway: D-alanine from L-alanine
Step 1 of 1: alanine racemase (EC 5.1.1.1). Genes: SAMN04489713_117139 (A0A1I5T4A5)
  L-alanine = D-alanine [RHEA:20249]

Pathway: D-alanine biosynthesis (amino-acid biosynthesis) in Actinomadura madurae.
